A KEGG organism pathway
Organism: Pogona vitticeps (central bearded dragon) (Eukaryotes > Animals > Reptiles > Squamata)
The steps and any description are KEGG's general ones. This genome's genes are matched to them by orthology.

Reactions:
- beta-Carotene => Retinal. beta-Carotene + Oxygen <=> 2 Retinal (R00032, EC 1.13.11.63). Catalysed by beta-carotene 15,15'-dioxygenase: BCO1 (110085493).
- Retinal => Retinoate. Retinal + NAD+ + H2O <=> Retinoate + NADH + H+ (R02123, EC 1.2.1.36). Catalysed by retinal dehydrogenase: ALDH1A3 (110072975), ALDH1A2 (110074545), ALDH1A1 (110081706), 110081707.
- Retinoate => all-trans-Retinoyl-beta-glucuronide. Retinoate + UDP-glucuronate <=> all-trans-Retinoyl-beta-glucuronide + UDP (R02902, EC 2.4.1.17). Catalysed by glucuronosyltransferase: 110070666, 110086102, 110086107, 110086331.
- Retinoate => all-trans-18-Hydroxyretinoic acid. Retinoate + [Reduced NADPH---hemoprotein reductase] + Oxygen <=> all-trans-18-Hydroxyretinoic acid + [Oxidized NADPH---hemoprotein reductase] + H2O (R08390, EC 1.14.14.1, 1.14.14.-). Catalysed by cytochrome P450 family 2 subfamily C: 110070438, 110084010, 110090724; cytochrome P450 family 3 subfamily A: 110083729, 110091550; cytochrome P450 family 26 subfamily A: CYP26A1 (110073571); cytochrome P450 family 26 subfamily B: CYP26B1 (110079849); cytochrome P450 family 26 subfamily C: CYP26C1 (110073558).
- Retinoate => all-trans-5,6-Epoxyretinoic acid. Retinoate + NADPH + H+ + Oxygen <=> all-trans-5,6-Epoxyretinoic acid + NADP+ + H2O (R08391, EC 1.14.14.1). Catalysed by cytochrome P450 family 3 subfamily A: 110083729, 110091550.
- Retinoate => all-trans-4-Hydroxyretinoic acid. Retinoate + [Reduced NADPH---hemoprotein reductase] + Oxygen <=> all-trans-4-Hydroxyretinoic acid + [Oxidized NADPH---hemoprotein reductase] + H2O (R08392, EC 1.14.14.1, 1.14.14.-). Catalysed by cytochrome P450 family 2 subfamily C: 110070438, 110084010, 110090724; cytochrome P450 family 3 subfamily A: 110083729, 110091550; cytochrome P450 family 26 subfamily A: CYP26A1; cytochrome P450 family 26 subfamily B: CYP26B1; cytochrome P450 family 26 subfamily C: CYP26C1.
- Retinal => Retinoate. Retinal + Oxygen + H2O <=> Retinoate + Hydrogen peroxide (R02125, EC 1.2.3.1). Catalysed by aldehyde oxidase: 110089018, AOX1 (110089019).
- 11-cis-Retinal <=> 11-cis-Retinol. 11-cis-Retinol + NAD+ <=> 11-cis-Retinal + NADH + H+ (R03048, EC 1.1.1.315, 1.1.1.-). Catalysed by 11-cis-retinol dehydrogenase / 3alpha-hydroxysteroid dehydrogenase: RDH5 (110073773); retinol dehydrogenase 10: 110071826, RDH10 (110088802).
- 11-cis-Retinol => 11-cis-Retinyl palmitate. Palmitoyl-CoA + 11-cis-Retinol <=> CoA + 11-cis-Retinyl palmitate (R08381, EC 2.3.1.76). Catalysed by diacylglycerol O-acyltransferase 1: DGAT1 (110084814).
- 11-cis-Retinol => 11-cis-Retinyl palmitate. Palmitoylphosphatidylcholine + 11-cis-Retinol <=> 11-cis-Retinyl palmitate + 2-Acyl-sn-glycero-3-phosphocholine (R08389, EC 2.3.1.135). Catalysed by phosphatidylcholine-retinol O-acyltransferase: LRAT (110072772).
- 11-cis-Retinal <=> 11-cis-Retinol. 11-cis-Retinol + NADP+ <=> 11-cis-Retinal + NADPH + H+ (R08380, EC 1.1.1.-). Catalysed by retinol dehydrogenase 10: 110071826, RDH10.
- 9-cis-Retinol <=> 9-cis-Retinal. 9-cis-Retinol + NAD+ <=> 9-cis-Retinal + NADH + H+ (R08382, EC 1.1.1.315). Catalysed by 11-cis-retinol dehydrogenase / 3alpha-hydroxysteroid dehydrogenase: RDH5.
- 9-cis-Retinal => 9-cis-Retinoic acid. 9-cis-Retinal + Oxygen + H2O <=> 9-cis-Retinoic acid + Hydrogen peroxide (R08384, EC 1.2.3.1). Catalysed by aldehyde oxidase: 110089018, AOX1.
- 9-cis-Retinal => 9-cis-Retinoic acid. 9-cis-Retinal + NAD+ + H2O <=> 9-cis-Retinoic acid + NADH + H+ (R08385, EC 1.2.1.36). Catalysed by retinal dehydrogenase: ALDH1A3, ALDH1A2, ALDH1A1, 110081707.
- 9-cis-Retinol <=> 9-cis-Retinal. 9-cis-Retinol + NADP+ <=> 9-cis-Retinal + NADPH + H+ (R08383, EC 1.1.1.-). Catalysed by dehydrogenase/reductase SDR family member 4: 110087810; retinol dehydrogenase 12: 110082355, 110082559.
- Retinol <=> Retinal. Retinol + NAD+ <=> Retinal + NADH + H+ (R02124, EC 1.1.1.1, 1.1.1.105). Catalysed by S-(hydroxymethyl)glutathione dehydrogenase / alcohol dehydrogenase: 110083974; retinol dehydrogenase / 3alpha-hydroxysteroid dehydrogenase: DHRS9 (110076872); retinol dehydrogenase 16: 110074425; 17beta-estradiol 17-dehydrogenase / all-trans-retinol dehydrogenase (NAD+) / 3alpha(17beta)-hydroxysteroid dehydrogenase (NAD+): 110071325, 110091362; alcohol dehydrogenase 1/7: 110083967, 110083973, 110083976, 110083977, 110091497, 110091498; all-trans-retinol dehydrogenase (NAD+): 110089696, 110089703, 110089706; dehydrogenase/reductase SDR family member 7C: DHRS7C (110075044).
- Retinol => Retinyl ester. Acyl-CoA + Retinol <=> CoA + Retinyl ester (R02366, EC 2.3.1.76). Catalysed by diacylglycerol O-acyltransferase 1: DGAT1.
- Retinyl ester => Retinol. Retinyl palmitate + H2O <=> Retinol + Hexadecanoic acid (R02368, EC 3.1.1.-). Catalysed by patatin-like phospholipase domain-containing protein 4: PNPLA4 (110075591).
- Retinol <=> Retinyl palmitate. Palmitoyl-CoA + Retinol <=> CoA + Retinyl palmitate (R02367, EC 2.3.1.76). Catalysed by diacylglycerol O-acyltransferase 1: DGAT1.
- Retinol => all-trans-13,14-Dihydroretinol. all-trans-13,14-Dihydroretinol + Acceptor <=> Retinol + Reduced acceptor (R07163, EC 1.3.99.23). Catalysed by all-trans-retinol 13,14-reductase: 110079148, 110079149, 110079156, RETSAT (110089218).
- Retinol <=> Retinal. Retinol + NADP+ <=> Retinal + NADPH + H+ (R08379, EC 1.1.1.300, 1.1.1.-). Catalysed by short-chain dehydrogenase/reductase 3: DHRS3 (110082458); dehydrogenase/reductase SDR family member 4: 110087810; retinol dehydrogenase 8: RDH8 (110071442); retinol dehydrogenase 10: 110071826, RDH10; retinol dehydrogenase 12: 110082355, 110082559.
- Retinol => Retinyl ester. Phosphatidylcholine + Retinol <=> 2-Acyl-sn-glycero-3-phosphocholine + Retinyl ester (R08387, EC 2.3.1.135). Catalysed by phosphatidylcholine-retinol O-acyltransferase: LRAT.
- Retinyl ester => 11-cis-Retinol. Retinyl ester + H2O <=> 11-cis-Retinol + Fatty acid (R08388, EC 3.1.1.64). Catalysed by retinoid isomerohydrolase / lutein isomerase: RPE65 (110079873).
- Retinol => all-trans-3,4-Didehydroretinol. Retinol + 2 Reduced adrenal ferredoxin + 2 H+ + Oxygen <=> all-trans-3,4-Didehydroretinol + 2 Oxidized adrenal ferredoxin + 2 H2O (R11952, EC 1.14.19.53). Catalysed by all-trans-retinol 3,4-desaturase: CYP27C1 (110085301).

This pathway is Retinol metabolism - Pogona vitticeps (central bearded dragon).
KEGG pathway pvt00830
Class: Metabolism > Metabolism of cofactors and vitamins
